Molybdopterin biosynthesis in Novosphingobium marinum

Class: Cofactor biosynthesis. Proteins placed by automatic annotation (unreviewed entries).

Member: molybdopterin synthase (EC 2.8.1.12). Genes: FHS75_001478 (A0A7Y9XV46)
  2 [molybdopterin-synthase sulfur-carrier protein]-C-terminal-Gly-aminoethanethioate + cyclic pyranopterin phosphate + H2O = molybdopterin + 2 [molybdopterin-synthase sulfur-carrier protein]-C-terminal Gly-Gly + 2 H(+) [RHEA:26333]
Member: molybdopterin molybdotransferase (EC 2.10.1.1). Genes: FHS75_000608 (A0A7Y9XWD0)
  adenylyl-molybdopterin + molybdate = Mo-molybdopterin + AMP + H(+) [RHEA:35047]
Member: GTP 3',8-cyclase (EC 4.1.99.22). Genes: moaA (FHS75_001476, A0A7Y9XV92)
  GTP + AH2 + S-adenosyl-L-methionine = (8S)-3',8-cyclo-7,8-dihydroguanosine 5'-triphosphate + 5'-deoxyadenosine + L-methionine + A + H(+) [RHEA:49576]
Member: cyclic pyranopterin monophosphate synthase (EC 4.6.1.17). Genes: moaC (FHS75_000607, A0A7Y9XTQ7)
  (8S)-3',8-cyclo-7,8-dihydroguanosine 5'-triphosphate = cyclic pyranopterin phosphate + diphosphate [RHEA:49580]
Other members. Genes: FHS75_000252 (A0A7Y9XT02)
